Protein biosynthesis > organelle machinery > mitochondrial ribosome > large ribosomal subunit proteome > component mtRPL7/L12
Physcomitrium patens, MapMan bin assignment (PLAZA 5.0)

Identifier: 17.7.1.1.8
Parent bin: Protein biosynthesis > organelle machinery > mitochondrial ribosome > large ribosomal subunit proteome

Genes assigned to this bin (4):
- LOC112272690 (uncharacterized LOC112272690)
- LOC112280127 (uncharacterized LOC112280127)
- LOC112289207 (uncharacterized LOC112289207)
- Pp3c21_6760
